Methionine Metabolism in Colwellia psychrerythraea 34H 34H BAA 681
Subsystem of EMBL GEMs Colwellia psychrerythraea 34H 34H BAA 681, a genome-scale metabolic model of Colwellia psychrerythraea 34H 34H BAA 681. It holds 18 reactions and 16 genes.
The model file names no subsystems; reactions are grouped by the subsystem or pathway that their identifiers have in BiGG, VMH, KEGG or MetaCyc, so a group may be only a fragment of its pathway.

1. Homoserine O trans acetylase (HSERTA), EC 2.3.1.31
   Acetyl-CoA + L-Homoserine ⇌ CoA + O Acetyl L homoserine  (cytosol)
   Genes: WP_011041938.1

2. O acetylhomoserine  thiol  lyase (AHSERL2), EC 2.5.1.49
   Hydrogen sulfide + O Acetyl L homoserine → Acetate + H+ + L-Homocysteine  (cytosol)
   Genes: WP_011043355.1

3. Methionine synthase (METS), EC 2.1.1.13
   5-Methyltetrahydrofolate + L-Homocysteine → H+ + L-Methionine + 5,6,7,8-Tetrahydrofolate  (cytosol)
   Genes: WP_011041939.1

4. Methionine adenosyltransferase (METAT), EC 2.5.1.6
   ATP + H2O + L-Methionine → S-Adenosyl-L-methionine + Phosphate + Diphosphate  (cytosol)
   Genes: WP_011042093.1

5. Cytosine 5 methyltransferase (CYTOM), EC 2.1.1.37
   S-Adenosyl-L-methionine + Cytosine ⇌ S-Adenosyl-L-homocysteine + H+ + 5-Methylcytosine  (cytosol)

6. S-adenosylhomocysteine nucleosidase (AHCYSNS), EC 3.2.2.9
   S-Adenosyl-L-homocysteine + H2O → Adenine + S-Ribosyl-L-homocysteine  (cytosol)
   Genes: WP_011045468.1

7. S-ribosylhomocysteine cleavage enzyme (RHCCE), EC 4.4.1.21
   S-Ribosyl-L-homocysteine → 4,5-dihydroxy-2,3-pentanedione + L-Homocysteine  (cytosol)

8. 4,5-dihydroxy-2,3-pentanedione cyclization (spontaneous) (DHPTDCs2)
   4,5-dihydroxy-2,3-pentanedione → (2R,4S)-2-methyl-2,4-dihydroxydihydrofuran-3-one  (cytosol)
   Genes: none (spontaneous)

9. (2R,4S)-2-methyl-2,3,3,4-tetrahydroxytetrahydrofuran synthesis (spontaneous) (MTHTHFSs)
   H2O + (2R,4S)-2-methyl-2,4-dihydroxydihydrofuran-3-one → (2R,4S)-2-methyl-2,3,3,4-tetrahydroxytetrahydrofuran  (cytosol)
   Genes: none (spontaneous)

10. METS (METS_1), EC 2.1.1.13
   5-Methyltetrahydrofolate + L-Homocysteine → L-Methionine + 5,6,7,8-Tetrahydrofolate  (cytosol)
   Genes: WP_011041939.1

11. Methionine g lyase (METGL), EC 4.4.1.11
   H2O + L-Methionine → 2-Oxobutanoate + Ammonium + Methanethiol  (cytosol)
   Genes: WP_011042537.1

12. Methionine oxidation (spontaneous) (METOX1s)
   Hydrogen peroxide + L-Methionine → H2O + L-Methionine Sulfoxide  (cytosol)
   Genes: none (spontaneous)

13. L-methionine-S-oxide reductase (METSOXR1), EC 1.8.4.14
   L-Methionine Sulfoxide + Reduced thioredoxin → H2O + L-Methionine + Oxidized thioredoxin  (cytosol)
   Genes: WP_011043856.1 or WP_011043857.1 or WP_011045536.1 or (WP_011041050.1 and WP_011043855.1) or (WP_011041050.1 and WP_011044129.1) or (WP_011041050.1 and WP_011045536.1) or (WP_011043055.1 and WP_011043855.1) or (WP_011043055.1 and WP_011044129.1) or (WP_011043055.1 and WP_011045536.1)

14. Methionine oxidation 2 (spontaneous) (METOX2s)
   Hydrogen peroxide + L-Methionine → H2O + L-methionine-R-sulfoxide  (cytosol)
   Genes: none (spontaneous)

15. L-methionine-R-sulfoxide reductase (METSOXR2), EC 1.8.4.14
   L-methionine-R-sulfoxide + Reduced thioredoxin → H2O + L-Methionine + Oxidized thioredoxin  (cytosol)
   Genes: WP_011043857.1 or (WP_011041050.1 and WP_011043156.1) or (WP_011043055.1 and WP_011043156.1)

16. Homoserine O-succinyltransferase (HSST), EC 2.3.1.46
   L-Homoserine + Succinyl-CoA → CoA + O-Succinyl-L-homoserine  (cytosol)
   Genes: WP_011041938.1

17. O-succinylhomoserine lyase (L-cysteine) (SHSL1), EC 2.5.1.48
   L-Cysteine + O-Succinyl-L-homoserine → L-Cystathionine + H+ + Succinate  (cytosol)
   Genes: WP_011041316.1

18. Cystathionine b-lyase (CYSTL), EC 4.4.1.8
   L-Cystathionine + H2O → L-Homocysteine + Ammonium + Pyruvate  (cytosol)
   Genes: WP_011043088.1

Genes: WP_011045468.1, WP_011043355.1, WP_011043088.1, WP_011041938.1, WP_011042093.1, WP_011042537.1, WP_011041939.1, WP_011043856.1, WP_011043857.1, WP_011045536.1, WP_011041050.1, WP_011043855.1, WP_011044129.1, WP_011043055.1, WP_011043156.1, WP_011041316.1